Organism: Streptococcus pneumoniae TIGR4
Source: SPNE170187Cyc 17.0 (computationally predicted pathway/genome database)

Steps:
1. (2E,6E)-farnesyl diphosphate + 8 isopentenyl diphosphate => di-trans,octa-cis-undecaprenyl diphosphate + 8 diphosphate (EC 2.5.1.31)
   enzyme: undecaprenyl pyrophosphate synthase, encoded by SP_0261; located in cytoplasm

Genes (1): SP_0261

Pathway name: di-trans,poly-cis-undecaprenyl phosphate biosynthesis

Identifier: PWY-5785
Pathway class: Polyprenyl Biosynthesis
Part of: polyisoprenoid biosynthesis (E. coli)
Linked pathways: (2E,6E)-farnesyl diphosphate -> trans, trans-farnesyl diphosphate biosynthesis
Evidence: computational
